Pantothenate and CoA biosynthesis in unclassified Faecalibacterium (metagenomic species pangenome msp_0879)
Subsystem of Gut microbiome atlas model msp_0879, a genome-scale metabolic model of unclassified Faecalibacterium (metagenomic species pangenome msp_0879). It holds 11 reactions.
The model file names no subsystems; reactions are grouped by the subsystem or pathway that their identifiers have in BiGG, VMH, KEGG or MetaCyc, so a group may be only a fragment of its pathway.

1. 2-Acetolactate pyruvate-lyase (carboxylating), EC 2.2.1.6, 4.1.3.18
   2 Pyruvate + H+ => CO2 + ALCTT  (cytosol)

2. 2,3-Dihydroxy-3-methylbutanoate hydro-lyase, EC 4.2.1.9
   2,3-Dihydroxy-isovalerate => H2O + 3-Methyl-2-oxobutanoate  (cytosol)

3. (R)-Pantoate:NADP+ 2-oxidoreductase, EC 1.1.1.169
   NADPH + H+ + 2-Dehydropantoate => NADP + Pantoate  (cytosol)

4. ATP:pantothenate 4'-phosphotransferase, EC 2.7.1.33, 2.7.1.34
   ATP + Pantetheine => ADP + Phosphopantetheine  (cytosol)

5. ATP:pantetheine-4'-phosphate adenylyltransferase, EC 2.7.7.3
   ATP + Phosphopantetheine <=> PPi + Dephospho-CoA  (cytosol)

6. ATP:dephospho-CoA 3'-phosphotransferase, EC 2.7.1.24
   ATP + Dephospho-CoA => ADP + CoA  (cytosol)

7. ATP:pantothenate 4'-phosphotransferase, EC 2.7.1.33
   ATP + N-Pantothenoylcysteine <=> ADP + (R)-4'-Phosphopantothenoyl-L-cysteine  (cytosol)

8. N-[(R)-4'-Phosphopantothenoyl]-L-cysteine carboxy-lyase, EC 4.1.1.36
   H+ + (R)-4'-Phosphopantothenoyl-L-cysteine => CO2 + Phosphopantetheine  (cytosol)

9. CoA:apo-[acyl-carrier-protein] pantetheinephosphotransferase, EC 2.7.8.7
   CoA + apo-ACP => Adenosine 3-5-bisphosphate + ACP  (cytosol)

10. ATP:pantothenate 4'-phosphotransferase, EC 2.7.1.33
   ATP + PAN => ADP + 4-phosphopantothenate  (cytosol)

11. phosphopantothenate-cysteine ligase, EC 6.3.2.5
   CTP + L-Cysteine + 4-phosphopantothenate => PPi + CMP + (R)-4'-Phosphopantothenoyl-L-cysteine  (cytosol)